Organism: Camellia sinensis
Source: TeaCyc enzyme list, placed on PMN pathways by enzyme name (computationally predicted pathway/genome database)

Reaction steps:
1. (E)-4-coumaroyl-CoA + cyanidin-3-O-β-D-glucoside => cyanidin 3-(p-coumaroyl)-glucoside + coenzyme A (EC 2.3.1.215)
   enzyme: 4-coumaroyl-CoA:cyanidin-3-O-beta-D-glucoside-6''-O-acyltransferase, encoded by CSS0023847
2. UDP-α-D-glucose + cyanidin 3-(p-coumaroyl)-glucoside => shisonin + UDP (EC 2.4.1)
   no enzyme is linked to this step in the database
3. cyanidin-3-O-β-D-glucoside + UDP-α-D-glucose => cyanidin 3,5-di-O-β-D-glucoside + UDP (EC 2.4.1.298)
   no enzyme is linked to this step in the database
4. (E)-4-coumaroyl-CoA + cyanidin 3,5-di-O-β-D-glucoside => shisonin + coenzyme A (EC 2.3.1)
   enzyme: 4-coumaroyl-CoA:cyanidin-3,5-diglucoside-6''-O-acyltransferase, encoded by CSS0023847
5. shisonin + malonyl-CoA => malonylshisonin + coenzyme A (EC 2.3.1.172)
   no enzyme is linked to this step in the database
   follows step 2

Genes (1): CSS0023847

The pathway described above is: shisonin biosynthesis

Identifier: PWY-5284
Pathway class: Anthocyanin Biosynthesis
Expected taxonomic range: Magnoliopsida
Expected taxonomic range: Magnoliopsida
References: PMID 10066805, 11130659, 11809447, 12590125, 10845463, 12578391

Summary (from the reference record of this pathway):
General background: Acetylated anthocyanins have been identified in a wide variety of flowering plants contributing to the coloration of flowers [PMID 10066805] [PMID 10845463], UV protection and defense [PMID 11130659]. It has been found that anthocyanins exposed to UV irradiation are quite stable in neutral aqueous solutions supporting their biological role in blooming tissues under solar radiation. However, a change in pH or a decreasing number of molecular associations (e.g. acylation) causes the isomerization of the usually predominant E-isomers into their Z-configured counterparts which may affect their further conversion in the pathway. The color-stabilizing effect of acetylated anthocyanins has been investigated with regard to their possible usage as food colorants. Moreover, in dye-sensitized solar cells shisonin has been used as a coating pigment that contributes to light energy harvesting. Shisonin (this pathway), a mono-malonylated anthocyanin, has been found in high amounts in Labiatae. Together with the bi-malonylated anthocyanin salvianin (salvianin biosynthesis) shisonin constitutes a major flower pigment in that genus [PMID 11809447]. Both anthocyanins occur predominantly in different species, i.e. shisonin in Perilla [PMID 12590125] and salvianin in Salvia and share key enzymatic steps of their respective biosyntheses comprising glucosylation and aromatic and aliphatic acylation. About the pathway: Cyanidin 3-O-β-D-glucoside represents the starting compound that is 5-O-glucosylated [PMID 10066805] to yield cyanidin-3,5-diglucoside. The formation of shisonin, the precursor for the aliphatic acylation with malonyl-CoA to form malonylshisonin is carried out via 3-aromatic acylation with p-coumaric acid [PMID 10845463]. The exact biosynthetic route towards shisonin is still a matter of debate and the succession of 5-O-glucosylation and 3-O-acylation remains to be demonstrated. However, it has been experimentally verified that the involved enzymes, i.e. anthocyanin 5-O-glucosidase and anthocyanidin 3-aromatic acyltransferase, accept the various intermediates in both branches [PMID 10066805] Both enzymes, the 3-aromatic acyltransferase and the anthocyanin-5-O-glucoside-6'''-O-malonyltransferase [PMID 12578391] that produces malonylshisonin express high affinities towards both pelargonidin (salvianin biosynthesis) and cyanidin (shisonin biosynthesis) derived anthocyanidin intermediates forming the corresponding aromatic and aliphatic acylated compounds. Interestingly, metabolic profiling of two chemo-varietal forms of Perilla, a green and a red form, revealed that only the red form accumulates malonylshisonin. The occurrence of other primary and secondary metabolites had not been influenced indicating that specific genes encoding anthocyanin biosynthesis and regulatory proteins such as Myb and bHLH transcribtion factors account for the difference in anthocyanin production between those two anthocyanin-chemotypes of Perilla [PMID 12590125].
